Pathway: Purine metabolism - Terrihabitans soli
KEGG pathway tso00230
Organism: Terrihabitans soli (Prokaryotes > Bacteria > Alphaproteobacteria > Terrihabitans)
Projected from a reference pathway through KEGG orthologs, so not all of it need apply to this organism.
Class: Metabolism > Nucleotide metabolism

De novo purine biosynthesis, PRPP + glutamine => IMP (module M00048, complete in this genome):
1) 5-Phospho-alpha-D-ribose 1-diphosphate + L-Glutamine => 5-Phosphoribosylamine. 5-Phosphoribosylamine + Diphosphate + L-Glutamate <=> L-Glutamine + 5-Phospho-alpha-D-ribose 1-diphosphate + H2O (R01072, EC 2.4.2.14). Catalysed by amidophosphoribosyltransferase: purF (IZ6_15640).
2) 5-Phosphoribosylamine => 5'-Phosphoribosylglycinamide. ATP + 5-Phosphoribosylamine + Glycine <=> ADP + Orthophosphate + 5'-Phosphoribosylglycinamide (R04144, EC 6.3.4.13). Catalysed by phosphoribosylamine---glycine ligase: purD (IZ6_24190).
3) 5'-Phosphoribosylglycinamide => 5'-Phosphoribosyl-N-formylglycinamide. 10-Formyltetrahydrofolate + 5'-Phosphoribosylglycinamide <=> Tetrahydrofolate + 5'-Phosphoribosyl-N-formylglycinamide (R04325, EC 2.1.2.2). Catalysed by phosphoribosylglycinamide formyltransferase 1: purN (IZ6_16010).
4) 5'-Phosphoribosyl-N-formylglycinamide => 2-(Formamido)-N1-(5'-phosphoribosyl)acetamidine. ATP + 5'-Phosphoribosyl-N-formylglycinamide + L-Glutamine + H2O <=> ADP + Orthophosphate + 2-(Formamido)-N1-(5'-phosphoribosyl)acetamidine + L-Glutamate (R04463, EC 6.3.5.3). Catalysed by phosphoribosylformylglycinamidine synthase subunit PurS: purS (IZ6_23140); phosphoribosylformylglycinamidine synthase subunit PurQ / glutaminase: purQ (IZ6_23130); phosphoribosylformylglycinamidine synthase subunit PurL: purL (IZ6_23110).
5) 2-(Formamido)-N1-(5'-phosphoribosyl)acetamidine => Aminoimidazole ribotide. ATP + 2-(Formamido)-N1-(5'-phosphoribosyl)acetamidine <=> ADP + Orthophosphate + Aminoimidazole ribotide (R04208, EC 6.3.3.1). Catalysed by phosphoribosylformylglycinamidine cyclo-ligase: garS (IZ6_16020).
6) Aminoimidazole ribotide => 5-Carboxyamino-1-(5-phospho-D-ribosyl)imidazole. ATP + Aminoimidazole ribotide + HCO3- <=> ADP + Orthophosphate + 5-Carboxyamino-1-(5-phospho-D-ribosyl)imidazole (R07404, EC 6.3.4.18). Catalysed by 5-(carboxyamino)imidazole ribonucleotide synthase: purK (IZ6_05740).
7) 5-Carboxyamino-1-(5-phospho-D-ribosyl)imidazole <=> 1-(5-Phospho-D-ribosyl)-5-amino-4-imidazolecarboxylate (R07405, EC 5.4.99.18). Catalysed by 5-(carboxyamino)imidazole ribonucleotide mutase: purE (IZ6_05750).
8) 1-(5-Phospho-D-ribosyl)-5-amino-4-imidazolecarboxylate <=> 1-(5'-Phosphoribosyl)-5-amino-4-(N-succinocarboxamide)-imidazole. ATP + 1-(5-Phospho-D-ribosyl)-5-amino-4-imidazolecarboxylate + L-Aspartate <=> ADP + Orthophosphate + 1-(5'-Phosphoribosyl)-5-amino-4-(N-succinocarboxamide)-imidazole (R04591, EC 6.3.2.6). Catalysed by phosphoribosylaminoimidazole-succinocarboxamide synthase: purC1 (IZ6_23150).
9) 1-(5'-Phosphoribosyl)-5-amino-4-(N-succinocarboxamide)-imidazole <=> 1-(5'-Phosphoribosyl)-5-amino-4-imidazolecarboxamide. 1-(5'-Phosphoribosyl)-5-amino-4-(N-succinocarboxamide)-imidazole <=> Fumarate + 1-(5'-Phosphoribosyl)-5-amino-4-imidazolecarboxamide (R04559, EC 4.3.2.2). Catalysed by adenylosuccinate lyase: purB (IZ6_23180).
10) 1-(5'-Phosphoribosyl)-5-amino-4-imidazolecarboxamide => 1-(5'-Phosphoribosyl)-5-formamido-4-imidazolecarboxamide. 10-Formyltetrahydrofolate + 1-(5'-Phosphoribosyl)-5-amino-4-imidazolecarboxamide <=> Tetrahydrofolate + 1-(5'-Phosphoribosyl)-5-formamido-4-imidazolecarboxamide (R04560, EC 2.1.2.3). Catalysed by phosphoribosylaminoimidazolecarboxamide formyltransferase / IMP cyclohydrolase: purH (IZ6_02370).
11) 1-(5'-Phosphoribosyl)-5-formamido-4-imidazolecarboxamide <=> IMP. IMP + H2O <=> 1-(5'-Phosphoribosyl)-5-formamido-4-imidazolecarboxamide (R01127, EC 3.5.4.10). Catalysed by phosphoribosylaminoimidazolecarboxamide formyltransferase / IMP cyclohydrolase: purH.

Guanine ribonucleotide biosynthesis, IMP => GDP,GTP (module M00050, complete in this genome):
1) IMP => Xanthosine 5'-phosphate. IMP + NAD+ + H2O <=> Xanthosine 5'-phosphate + NADH + H+ (R01130, EC 1.1.1.205). Catalysed by IMP dehydrogenase: guaB (IZ6_15530).
2) Xanthosine 5'-phosphate => GMP. ATP + Xanthosine 5'-phosphate + Ammonia <=> AMP + Diphosphate + GMP (R01230, EC 6.3.5.2). Catalysed by GMP synthase (glutamine-hydrolysing): guaA (IZ6_15480). Alternatively: ATP + Xanthosine 5'-phosphate + L-Glutamine + H2O <=> AMP + Diphosphate + GMP + L-Glutamate (R01231, EC 6.3.5.2). Catalysed by GMP synthase (glutamine-hydrolysing): guaA.
3) GMP <=> GDP. ATP + GMP <=> ADP + GDP (R00332, EC 2.7.4.8). Catalysed by guanylate kinase: gmk (IZ6_15860).
4) GDP <=> GTP. ATP + GDP <=> ADP + GTP (R00330, EC 2.7.4.6). Catalysed by nucleoside-diphosphate kinase: ndk (IZ6_15980).

Adenine ribonucleotide biosynthesis, IMP => ADP,ATP (module M00049, complete in this genome):
1) IMP => N6-(1,2-Dicarboxyethyl)-AMP. GTP + IMP + L-Aspartate <=> GDP + Orthophosphate + N6-(1,2-Dicarboxyethyl)-AMP (R01135, EC 6.3.4.4). Catalysed by adenylosuccinate synthase: purA (IZ6_06390).
2) N6-(1,2-Dicarboxyethyl)-AMP => AMP. N6-(1,2-Dicarboxyethyl)-AMP <=> Fumarate + AMP (R01083, EC 4.3.2.2). Catalysed by adenylosuccinate lyase: purB.
3) AMP <=> ADP. ATP + AMP <=> 2 ADP (R00127, EC 2.7.4.3). Catalysed by adenylate kinase: IZ6_19260.
4) ADP <=> ATP. ATP + NDP <=> ADP + Nucleoside triphosphate (R00331, EC 2.7.4.6). Catalysed by nucleoside-diphosphate kinase: ndk.

Deoxyribonucleotide biosynthesis, ADP/GDP/CDP/UDP => dATP/dGTP/dCTP/dUTP (module M00053, complete in this genome):
1) ADP => dADP. dADP + Thioredoxin disulfide + H2O <=> Thioredoxin + ADP (R02017, EC 1.17.4.1). Catalysed by ribonucleoside-diphosphate reductase alpha chain: IZ6_24840, nrdA (IZ6_30770); ribonucleoside-diphosphate reductase beta chain: IZ6_24830, nrdB (IZ6_30760).
2) dADP <=> dATP. ATP + dADP <=> ADP + dATP (R01137, EC 2.7.4.6). Catalysed by nucleoside-diphosphate kinase: ndk.
3) New starting compound: GDP => dGDP. dGDP + Thioredoxin disulfide + H2O <=> GDP + Thioredoxin (R02019, EC 1.17.4.1). Catalysed by ribonucleoside-diphosphate reductase alpha chain: IZ6_24840, nrdA; ribonucleoside-diphosphate reductase beta chain: IZ6_24830, nrdB.
4) dGDP <=> dGTP. ATP + dGDP <=> ADP + dGTP (R01857, EC 2.7.4.6). Catalysed by nucleoside-diphosphate kinase: ndk.
5) New starting compound: CDP => dCDP. dCDP + Thioredoxin disulfide + H2O <=> Thioredoxin + CDP (R02024, EC 1.17.4.1). Catalysed by ribonucleoside-diphosphate reductase alpha chain: IZ6_24840, nrdA; ribonucleoside-diphosphate reductase beta chain: IZ6_24830, nrdB.
6) dCDP => dCTP. ATP + dCDP <=> ADP + dCTP (R02326, EC 2.7.4.6). Catalysed by nucleoside-diphosphate kinase: ndk.
7) New starting compound: UDP => dUDP. dUDP + Thioredoxin disulfide + H2O <=> Thioredoxin + UDP (R02018, EC 1.17.4.1). Catalysed by ribonucleoside-diphosphate reductase alpha chain: IZ6_24840, nrdA; ribonucleoside-diphosphate reductase beta chain: IZ6_24830, nrdB.
8) dUDP => dUTP. ATP + dUDP <=> ADP + dUTP (R02331, EC 2.7.4.6). Catalysed by nucleoside-diphosphate kinase: ndk.

Adenine ribonucleotide degradation, AMP => Urate (module M00958, partly present):
1) AMP => IMP. Reaction R00181. No gene is listed for this step.
2) IMP => Inosine. IMP + H2O <=> Inosine + Orthophosphate (R01126, EC 3.1.3.5). Catalysed by 5'/3'-nucleotidase: surE (IZ6_14470).
3) From the substrate of step 1: AMP => Adenosine. AMP + H2O <=> Adenosine + Orthophosphate (R00183, EC 3.1.3.5). Catalysed by 5'/3'-nucleotidase: surE.
4) Adenosine => Inosine. Adenosine + H2O <=> Inosine + Ammonia (R01560, EC 3.5.4.4). Catalysed by purine-nucleoside/S-methyl-5'-thioadenosine phosphorylase / adenosine deaminase: IZ6_08460.
5) Inosine <=> Hypoxanthine. Inosine + Orthophosphate <=> Hypoxanthine + alpha-D-Ribose 1-phosphate (R01863, EC 2.4.2.1). Catalysed by purine-nucleoside/S-methyl-5'-thioadenosine phosphorylase / adenosine deaminase: IZ6_08460.
6) Hypoxanthine => Xanthine. Reaction R01768 or R01769. No gene is listed for this step.
7) Xanthine => Urate. Reaction R02103 or R02107. No gene is listed for this step.

Guanine ribonucleotide degradation, GMP => Urate (module M00959, partly present):
1) GMP => Guanosine. GMP + H2O <=> Guanosine + Orthophosphate (R01227, EC 3.1.3.5). Catalysed by 5'/3'-nucleotidase: surE.
2) Guanosine <=> Guanine. Guanosine + Orthophosphate <=> Guanine + alpha-D-Ribose 1-phosphate (R02147, EC 2.4.2.1). Catalysed by purine-nucleoside/S-methyl-5'-thioadenosine phosphorylase / adenosine deaminase: IZ6_08460.
3) Guanine => Xanthine. Reaction R01676. No gene is listed for this step.
4) Xanthine => Urate. Reaction R02103 or R02107. No gene is listed for this step.

Further reactions:
* (S)-Allantoin <=> Allantoate. (S)-Allantoin + H2O <=> Allantoate (R02425, EC 3.5.2.5). Catalysed by allantoinase: IZ6_29690.
* D-Ribose 5-phosphate => 5-Phospho-alpha-D-ribose 1-diphosphate. ATP + D-Ribose 5-phosphate <=> AMP + 5-Phospho-alpha-D-ribose 1-diphosphate (R01049, EC 2.7.6.1). Catalysed by ribose-phosphate pyrophosphokinase: prsA (IZ6_08440).
* 1-(5'-Phosphoribosyl)-5-amino-4-imidazolecarboxamide <=> 5-Amino-4-imidazolecarboxyamide. 1-(5'-Phosphoribosyl)-5-amino-4-imidazolecarboxamide + Diphosphate <=> 5-Amino-4-imidazolecarboxyamide + 5-Phospho-alpha-D-ribose 1-diphosphate (R04378, EC 2.4.2.7). Catalysed by adenine phosphoribosyltransferase: apt (IZ6_08380).
* Hypoxanthine => IMP. IMP + Diphosphate <=> Hypoxanthine + 5-Phospho-alpha-D-ribose 1-diphosphate (R01132, EC 2.4.2.8). Catalysed by hypoxanthine phosphoribosyltransferase: IZ6_02910.
* dAMP <=> dADP. ATP + dAMP <=> ADP + dADP (R01547, EC 2.7.4.3). Catalysed by adenylate kinase: IZ6_19260.
* dAMP <=> Deoxyadenosine. dAMP + H2O <=> Deoxyadenosine + Orthophosphate (R02088, EC 3.1.3.5, 3.1.3.89). Catalysed by 5'/3'-nucleotidase: surE; 5'-nucleotidase: IZ6_09390.
* AMP <=> Adenine. AMP + Diphosphate <=> Adenine + 5-Phospho-alpha-D-ribose 1-diphosphate (R00190, EC 2.4.2.7). Catalysed by adenine phosphoribosyltransferase: apt.
* Adenosine <=> Adenine. Adenosine + Orthophosphate <=> Adenine + alpha-D-Ribose 1-phosphate (R01561, EC 2.4.2.1). Catalysed by purine-nucleoside/S-methyl-5'-thioadenosine phosphorylase / adenosine deaminase: IZ6_08460.
* Xanthine => Xanthosine 5'-phosphate. Xanthosine 5'-phosphate + Diphosphate <=> Xanthine + 5-Phospho-alpha-D-ribose 1-diphosphate (R02142, EC 2.4.2.22, 2.4.2.8). Catalysed by hypoxanthine phosphoribosyltransferase: IZ6_02910; xanthine phosphoribosyltransferase: gpt (IZ6_13670).
* Xanthosine 5'-phosphate => Xanthosine. Xanthosine 5'-phosphate + H2O <=> Xanthosine + Orthophosphate (R02719, EC 3.1.3.5). Catalysed by 5'/3'-nucleotidase: surE.
* (S)-Allantoin <=> (R)(-)-Allantoin (R03925, EC 5.1.99.3). Catalysed by allantoin racemase: IZ6_29620.
* Urea => HCO3- + Ammonia. Urea + 2 H2O <=> HCO3- + 2 Ammonia (R13420, EC 3.5.1.5). Catalysed by urease subunit alpha: ureC (IZ6_22560); urease subunit gamma/beta: ureAB (IZ6_22540).
* ATP => AMP. ATP + H2O <=> AMP + Diphosphate (R00087, EC 3.6.1.9). Catalysed by nucleoside triphosphate diphosphatase: mazG (IZ6_17480).
* 3',5'-Cyclic AMP => AMP. 3',5'-Cyclic AMP + H2O <=> AMP (R00191, EC 3.1.4.53). Catalysed by 3',5'-cyclic-AMP phosphodiesterase: cpdA (IZ6_20590).
* Guanine => GMP. GMP + Diphosphate <=> Guanine + 5-Phospho-alpha-D-ribose 1-diphosphate (R01229, EC 2.4.2.22, 2.4.2.8). Catalysed by hypoxanthine phosphoribosyltransferase: IZ6_02910; xanthine phosphoribosyltransferase: gpt.
* dGTP => dGMP. dGTP + H2O <=> dGMP + Diphosphate (R01855, EC 3.6.1.-). Catalysed by XTP/dITP diphosphohydrolase: IZ6_28820.
* dGMP <=> Deoxyguanosine. dGMP + H2O <=> Deoxyguanosine + Orthophosphate (R01968, EC 3.1.3.5, 3.1.3.89). Catalysed by 5'/3'-nucleotidase: surE; 5'-nucleotidase: IZ6_09390.
* dGMP <=> dGDP. ATP + dGMP <=> ADP + dGDP (R02090, EC 2.7.4.8). Catalysed by guanylate kinase: gmk.
* N6-Succino-2-amino-2'-deoxyadenylate => dZMP. N6-Succino-2-amino-2'-deoxyadenylate <=> dZMP + Fumarate (R12851, EC 4.3.2.2). Catalysed by adenylosuccinate lyase: purB.
* dZMP => dZDP. dZMP + ATP <=> dZDP + ADP (R12852, EC 2.7.4.8). Catalysed by guanylate kinase: gmk.
* dZDP => dZTP. dZDP + ATP <=> dZTP + ADP (R12853, EC 2.7.4.6). Catalysed by nucleoside-diphosphate kinase: ndk.
* dGTP => Deoxyguanosine. dGTP + H2O <=> Deoxyguanosine + Triphosphate (R01856, EC 3.1.5.1). Catalysed by dGTPase: IZ6_14360.
* GTP => GMP. GTP + H2O <=> GMP + Diphosphate (R00426, EC 3.6.1.9). Catalysed by nucleoside triphosphate diphosphatase: mazG.
* GTP => Guanosine 3'-diphosphate 5'-triphosphate. ATP + GTP <=> AMP + Guanosine 3'-diphosphate 5'-triphosphate (R00429, EC 2.7.6.5). Catalysed by GTP diphosphokinase / guanosine-3',5'-bis(diphosphate) 3'-diphosphatase: IZ6_12140.
* Guanosine 3'-diphosphate 5'-triphosphate <=> Guanosine 3',5'-bis(diphosphate). Guanosine 3'-diphosphate 5'-triphosphate + H2O <=> Guanosine 3',5'-bis(diphosphate) + Orthophosphate (R03409, EC 3.6.1.11, 3.6.1.40). Catalysed by exopolyphosphatase / guanosine-5'-triphosphate,3'-diphosphate pyrophosphatase: IZ6_15570, IZ6_16080.
* Guanosine 3',5'-bis(diphosphate) <=> GDP. Guanosine 3',5'-bis(diphosphate) + H2O <=> GDP + Diphosphate (R00336, EC 3.1.7.2). Catalysed by GTP diphosphokinase / guanosine-3',5'-bis(diphosphate) 3'-diphosphatase: IZ6_12140.
* IDP <=> ITP. ATP + IDP <=> ADP + ITP (R00722, EC 2.7.4.6). Catalysed by nucleoside-diphosphate kinase: ndk.
* ITP => IMP. ITP + H2O <=> IMP + Diphosphate (R00720, EC 3.6.1.66). Catalysed by XTP/dITP diphosphohydrolase: IZ6_28820; nucleoside triphosphate diphosphatase: mazG.
* alpha-D-Ribose 1-phosphate <=> D-Ribose 5-phosphate (R01057, EC 5.4.2.2). Catalysed by phosphomannomutase / phosphoglucomutase: IZ6_27760.
* XTP => Xanthosine 5'-phosphate. XTP + H2O <=> Xanthosine 5'-phosphate + Diphosphate (R02720, EC 3.6.1.66). Catalysed by XTP/dITP diphosphohydrolase: IZ6_28820.
* dIDP <=> dITP. ATP + dIDP <=> ADP + dITP (R03530, EC 2.7.4.6). Catalysed by nucleoside-diphosphate kinase: ndk.
* dITP => 2'-Deoxyinosine 5'-phosphate. dITP + H2O <=> 2'-Deoxyinosine 5'-phosphate + Diphosphate (R03531, EC 3.6.1.66). Catalysed by XTP/dITP diphosphohydrolase: IZ6_28820.
* 2',3'-Cyclic AMP => 3'-AMP. 2',3'-Cyclic AMP + H2O <=> 3'-AMP (R03537, EC 3.1.4.16). Catalysed by 2',3'-cyclic-nucleotide 2'-phosphodiesterase: IZ6_06070.
* 3'-AMP => Adenosine. 3'-AMP + H2O <=> Adenosine + Orthophosphate (R01562, EC 3.1.3.6). Catalysed by 5'/3'-nucleotidase: surE.
* 2',3'-Cyclic GMP => Guanosine 3'-phosphate. 2',3'-Cyclic GMP + H2O <=> Guanosine 3'-phosphate (R05135, EC 3.1.4.16). Catalysed by 2',3'-cyclic-nucleotide 2'-phosphodiesterase: IZ6_06070.
* Guanosine 3'-phosphate => Guanosine. Guanosine 3'-phosphate + H2O <=> Guanosine + Orthophosphate (R02148, EC 3.1.3.6). Catalysed by 5'/3'-nucleotidase: surE.
* Sulfate => Adenylyl sulfate. ATP + Sulfate <=> Diphosphate + Adenylyl sulfate (R00529, EC 2.7.7.4). Catalysed by bifunctional enzyme CysN/CysC: IZ6_27880; sulfate adenylyltransferase subunit 2: cysD (IZ6_27890).
* Adenylyl sulfate => 3'-Phosphoadenylyl sulfate. ATP + Adenylyl sulfate <=> ADP + 3'-Phosphoadenylyl sulfate (R00509, EC 2.7.1.25). Catalysed by bifunctional enzyme CysN/CysC: IZ6_27880.

Modules complete in this genome:
* De novo purine biosynthesis, PRPP + glutamine => IMP (M00048)
* Adenine ribonucleotide biosynthesis, IMP => ADP,ATP (M00049)
* Guanine ribonucleotide biosynthesis, IMP => GDP,GTP (M00050)
* Deoxyribonucleotide biosynthesis, ADP/GDP/CDP/UDP => dATP/dGTP/dCTP/dUTP (M00053)
* PRPP biosynthesis, ribose-5P => PRPP (M00005)
